benzoate biosynthesis II (CoA-independent, non-beta-oxidative) in Hypericibacter adhaerens
Subsystem of Hypericibacter-adhaerens (paromita98/RECONSTRUCTION-OF-GENOME-SCALE-METABOLIC-MODEL), a genome-scale metabolic model of Hypericibacter adhaerens. It holds 7 reactions and 25 genes.

- L-Phenylalanine => NH3 + (E)-Cinnamate in the cytosol. L-phenylalanine ammonia-lyase (trans-cinnamate-forming) (EC 4.3.1.23, 4.3.1.25), no gene assigned. KEGG R00697; MetaNetX MNXR106649.
- H2O + NAD + p-Hydroxybenzaldehyde <=> 2 H+ + NADH + 4-Hydroxybenzoate in the cytosol. 4-hydroxybenzaldehyde:NAD+ oxidoreductase (EC 1.2.1.28), encoded by NZ_CP042582_1_1089426_1090826 or NZ_CP042582_1_1991509_1992978 or NZ_CP042582_1_2425901_2427379 or NZ_CP042582_1_2951459_2949939 or NZ_CP042582_1_2965602_2967047 or NZ_CP042582_1_3361467_3360052 or NZ_CP042582_1_4032008_4030560 or NZ_CP042582_1_4076537_4075089 or NZ_CP042582_1_5062158_5063603 or NZ_CP042582_1_5355824_5357293 or NZ_CP042582_1_714560_713142 or NZ_CP042582_1_716219_714801. KEGG R01293; MetaNetX MNXR105209.
- H2O + NAD + Benzaldehyde <=> 2 H+ + NADH + Benzoate in the cytosol. Benzaldehyde:NAD+ oxidoreductase (EC 1.2.1.29), encoded by NZ_CP042582_1_1089414_1090832 or NZ_CP042582_1_1991509_1992978 or NZ_CP042582_1_2425892_2427355 or NZ_CP042582_1_2951513_2950020 or NZ_CP042582_1_2965782_2967065 or NZ_CP042582_1_3060313_3058838 or NZ_CP042582_1_3361461_3360064 or NZ_CP042582_1_4032008_4030560 or NZ_CP042582_1_4076537_4075089 or NZ_CP042582_1_4664084_4662636 or NZ_CP042582_1_5062143_5063585 or NZ_CP042582_1_5118414_5119880 or NZ_CP042582_1_5321976_5320555 or NZ_CP042582_1_5355824_5357293 or NZ_CP042582_1_714596_713151 or NZ_CP042582_1_716219_714801 or NZ_CP042582_1_722173_720722. KEGG R01419, R01486; MetaNetX MNXR96365.
- H2O + NADP + p-Tolualdehyde <=> 2 H+ + NADPH + Toluate in the cytosol. p-Methylbenzaldehyde:NADP+ oxidoreductase (EC 1.2.1.28), encoded by NZ_CP042582_1_1089426_1090826 or NZ_CP042582_1_1793928_1795355 or NZ_CP042582_1_1991509_1992978 or NZ_CP042582_1_2425901_2427379 or NZ_CP042582_1_2951459_2949939 or NZ_CP042582_1_2965602_2967047 or NZ_CP042582_1_4032008_4030560 or NZ_CP042582_1_5062158_5063603 or NZ_CP042582_1_5321976_5320555 or NZ_CP042582_1_722173_720722. KEGG R05289; MetaNetX MNXR109459.
- H2O + NADP + o-Tolualdehyde <=> 2 H+ + NADPH + o-Toluate in the cytosol. rxn03934 (EC 1.2.1.28), encoded by NZ_CP042582_1_1089426_1090826 or NZ_CP042582_1_1793928_1795355 or NZ_CP042582_1_1991509_1992978 or NZ_CP042582_1_2425901_2427379 or NZ_CP042582_1_2951459_2949939 or NZ_CP042582_1_2965602_2967047 or NZ_CP042582_1_4032008_4030560 or NZ_CP042582_1_5062158_5063603 or NZ_CP042582_1_5321976_5320555 or NZ_CP042582_1_722173_720722. KEGG R05663; MetaNetX MNXR109745.
- H2O + NADP + m-Tolualdehyde <=> 2 H+ + NADPH + m-toluate in the cytosol. rxn03935 (EC 1.2.1.28), encoded by NZ_CP042582_1_1089426_1090826 or NZ_CP042582_1_1793928_1795355 or NZ_CP042582_1_1991509_1992978 or NZ_CP042582_1_2425901_2427379 or NZ_CP042582_1_2951459_2949939 or NZ_CP042582_1_2965602_2967047 or NZ_CP042582_1_4032008_4030560 or NZ_CP042582_1_5062158_5063603 or NZ_CP042582_1_5321976_5320555 or NZ_CP042582_1_722173_720722. KEGG R05664; MetaNetX MNXR109746.
- H2O + NAD + 3-Hydroxybenzaldehyde <=> 2 H+ + NADH + 3-Hydroxybenzoate in the cytosol. 3-hydroxybenzaldehyde:NAD+ oxidoreductase (EC 1.2.1.28), encoded by NZ_CP042582_1_1089426_1090826 or NZ_CP042582_1_1991509_1992978 or NZ_CP042582_1_2425901_2427379 or NZ_CP042582_1_2951459_2949939 or NZ_CP042582_1_2965602_2967047 or NZ_CP042582_1_3361467_3360052 or NZ_CP042582_1_4032008_4030560 or NZ_CP042582_1_4076537_4075089 or NZ_CP042582_1_5062158_5063603 or NZ_CP042582_1_5355824_5357293 or NZ_CP042582_1_714560_713142 or NZ_CP042582_1_716219_714801. KEGG R07667; MetaNetX MNXR111262.